L-histidine biosynthesis in Dendrosporobacter quercicolus

Class: Amino-acid biosynthesis. Proteins placed by automatic annotation (unreviewed entries).

Sub-pathway: L-histidine from 5-phospho-alpha-D-ribose 1-diphosphate
Step 1 of 9: ATP phosphoribosyltransferase (EC 2.4.2.17). Genes: hisG (SAMN04488502_1011148, A0A1G9NXW9)
  1-(5-phospho-beta-D-ribosyl)-ATP + diphosphate = 5-phospho-alpha-D-ribose 1-diphosphate + ATP [RHEA:18473]
Step 3 of 9: phosphoribosyl-AMP cyclohydrolase (EC 3.5.4.19); phosphoribosyl-ATP diphosphatase (EC 3.6.1.31). Genes: hisI (SAMN04488502_1011141, A0A1G9NX69)
  1-(5-phospho-beta-D-ribosyl)-5'-AMP + H2O = 1-(5-phospho-beta-D-ribosyl)-5-[(5-phospho-beta-D-ribosylamino)methylideneamino]imidazole-4-carboxamide [RHEA:20049]
  1-(5-phospho-beta-D-ribosyl)-ATP + H2O = 1-(5-phospho-beta-D-ribosyl)-5'-AMP + diphosphate + H(+) [RHEA:22828]
Step 4 of 9: 1-(5-phosphoribosyl)-5-[(5-phosphoribosylamino)methylideneamino]imidazole-4-carboxamide isomerase (EC 5.3.1.16). Genes: hisA (SAMN04488502_1011143, A0A1G9NW96)
  1-(5-phospho-beta-D-ribosyl)-5-[(5-phospho-beta-D-ribosylamino)methylideneamino]imidazole-4-carboxamide = 5-[(5-phospho-1-deoxy-D-ribulos-1-ylimino)methylamino]-1-(5-phospho-beta-D-ribosyl)imidazole-4-carboxamide [RHEA:15469]
Step 5 of 9: imidazole glycerol-phosphate synthase (EC 4.3.2.10). Genes: hisF (SAMN04488502_1011142, A0A1G9NVL0)
  5-[(5-phospho-1-deoxy-D-ribulos-1-ylimino)methylamino]-1-(5-phospho-beta-D-ribosyl)imidazole-4-carboxamide + L-glutamine = D-erythro-1-(imidazol-4-yl)glycerol 3-phosphate + 5-amino-1-(5-phospho-beta-D-ribosyl)imidazole-4-carboxamide + L-glutamate + H(+) [RHEA:24793]
Step 5 of 9: imidazole glycerol-phosphate synthase (EC 4.3.2.10); glutaminase (EC 3.5.1.2). Genes: hisH (SAMN04488502_1011144, A0A1G9NWD8)
  5-[(5-phospho-1-deoxy-D-ribulos-1-ylimino)methylamino]-1-(5-phospho-beta-D-ribosyl)imidazole-4-carboxamide + L-glutamine = D-erythro-1-(imidazol-4-yl)glycerol 3-phosphate + 5-amino-1-(5-phospho-beta-D-ribosyl)imidazole-4-carboxamide + L-glutamate + H(+) [RHEA:24793]
  L-glutamine + H2O = L-glutamate + NH4(+) [RHEA:15889]
Step 6 of 9: imidazoleglycerol-phosphate dehydratase (EC 4.2.1.19). Genes: hisB (SAMN04488502_1011145, A0A1G9NWK9)
  D-erythro-1-(imidazol-4-yl)glycerol 3-phosphate = 3-(imidazol-4-yl)-2-oxopropyl phosphate + H2O [RHEA:11040]
Step 7 of 9: histidinol-phosphate transaminase (EC 2.6.1.9). Genes: hisC (SAMN04488502_1011146, A0A1G9NWN6)
  L-histidinol phosphate + 2-oxoglutarate = 3-(imidazol-4-yl)-2-oxopropyl phosphate + L-glutamate [RHEA:23744]
Step 8 of 9: histidinol-phosphatase (EC 3.1.3.15). Genes: SAMN04488502_101439 (A0A1G9LQQ7)
  L-histidinol phosphate + H2O = L-histidinol + phosphate [RHEA:14465]
Step 9 of 9: histidinol dehydrogenase (EC 1.1.1.23). Genes: hisD (SAMN04488502_1011147, A0A1G9NW76)
  L-histidinol + 2 NAD(+) + H2O = L-histidine + 2 NADH + 3 H(+) [RHEA:20641]

Not placed at a step:
Other members. Genes: hisZ (SAMN04488502_1011151, A0A1G9NXA5)
